Pathway: Pentose phosphate pathway - Metamycoplasma alkalescens
KEGG pathway mala00030
Organism: Metamycoplasma alkalescens (Prokaryotes > Bacteria > Mycoplasmatota > Metamycoplasma)
Genes are placed on KEGG's reference pathway by orthology. The organism may not use every step.
Class: Metabolism > Carbohydrate metabolism

Pentose phosphate pathway, non-oxidative phase, fructose-6P => ribose-5P (module M00007, partly present)
1) D-Fructose 6-phosphate + D-Glyceraldehyde 3-phosphate <=> D-Erythrose 4-phosphate + D-Xylulose 5-phosphate (R01067, EC 2.2.1.1). Catalysed by transketolase: tkt_2 (NCTC10135_00541).
2) D-Erythrose 4-phosphate + D-Fructose 6-phosphate <=> Sedoheptulose 7-phosphate + D-Glyceraldehyde 3-phosphate. Reaction R08575. No gene is listed for this step.
3) Sedoheptulose 7-phosphate + D-Glyceraldehyde 3-phosphate <=> D-Ribose 5-phosphate + D-Xylulose 5-phosphate (R01641, EC 2.2.1.1). Catalysed by transketolase: tkt_2.
4) D-Xylulose 5-phosphate <=> D-Ribulose 5-phosphate. D-Ribulose 5-phosphate <=> D-Xylulose 5-phosphate (R01529, EC 5.1.3.1). Catalysed by ribulose-phosphate 3-epimerase: rpe (NCTC10135_00967).
5) D-Ribulose 5-phosphate <=> D-Ribose 5-phosphate. D-Ribose 5-phosphate <=> D-Ribulose 5-phosphate (R01056, EC 5.3.1.6). Catalysed by ribose 5-phosphate isomerase B: rpiB (NCTC10135_01303).

Further reactions
  D-Fructose 1,6-bisphosphate <=> D-Glyceraldehyde 3-phosphate. D-Fructose 1,6-bisphosphate <=> Glycerone phosphate + D-Glyceraldehyde 3-phosphate (R01068, EC 4.1.2.13). Catalysed by fructose-bisphosphate aldolase, class II: fba (NCTC10135_00036).
  D-Ribose 5-phosphate <=> 5-Phospho-alpha-D-ribose 1-diphosphate. ATP + D-Ribose 5-phosphate <=> AMP + 5-Phospho-alpha-D-ribose 1-diphosphate (R01049, EC 2.7.6.1). Catalysed by ribose-phosphate pyrophosphokinase: prs (NCTC10135_00095).
  D-Xylulose 5-phosphate => D-Glyceraldehyde 3-phosphate. D-Xylulose 5-phosphate + Orthophosphate <=> Acetyl phosphate + D-Glyceraldehyde 3-phosphate + H2O (R01621, EC 4.1.2.9). Catalysed by xylulose-5-phosphate/fructose-6-phosphate phosphoketolase: xpkA_5 (NCTC10135_00282).
  alpha-D-Ribose 1-phosphate <=> D-Ribose 5-phosphate (R01057, EC 5.4.2.7). Catalysed by phosphopentomutase: deoB_1 (NCTC10135_01105), deoB_2 (NCTC10135_01108).
  2-Deoxy-D-ribose 1-phosphate <=> 2-Deoxy-D-ribose 5-phosphate (R02749, EC 5.4.2.7). Catalysed by phosphopentomutase: deoB_1, deoB_2.
  2-Deoxy-D-ribose 5-phosphate <=> D-Glyceraldehyde 3-phosphate. 2-Deoxy-D-ribose 5-phosphate <=> D-Glyceraldehyde 3-phosphate + Acetaldehyde (R01066, EC 4.1.2.4). Catalysed by deoxyribose-phosphate aldolase: deoC (NCTC10135_01205).

Modules complete in this genome
  PRPP biosynthesis, ribose-5P => PRPP (M00005)
